A KEGG organism pathway
Organism: Staphylococcus halotolerans (Prokaryotes > Bacteria > Bacilli > Staphylococcus)
Projected from a reference pathway through KEGG orthologs, so not all of it need apply to this organism.
Only part of this genome's gene assignments is listed here.

Reactions:
* L-Aspartate => beta-Alanine. L-Aspartate <=> beta-Alanine + CO2 (R00489, EC 4.1.1.11). Catalysed by aspartate 1-decarboxylase: panD (AAB980_000260), panD (AAB980_014785).

This pathway is beta-Alanine metabolism - Staphylococcus halotolerans.
KEGG pathway stam00410
Class: Metabolism > Metabolism of other amino acids
